# D-Amino acid metabolism - Hymenobacter aerilatus
KEGG pathway haei00470
Organism: Hymenobacter aerilatus (Prokaryotes > Bacteria > Bacteroidota > Hymenobacter)
Projected from a reference pathway through KEGG orthologs, so not all of it need apply to this organism.
Class: Metabolism > Metabolism of other amino acids

Hydroxyproline degradation, trans-4-hydroxy-L-proline => 2-oxoglutarate (module M00948, partly present)
1. Hydroxyproline <=> cis-4-Hydroxy-D-proline (R03296, EC 5.1.1.8). Catalysed by 4-hydroxyproline epimerase: MUN82_09890.
2. cis-4-Hydroxy-D-proline => 1-Pyrroline-4-hydroxy-2-carboxylate. Reaction R11428. No gene is listed for this step.
3. 1-Pyrroline-4-hydroxy-2-carboxylate => 2,5-Dioxopentanoate. 1-Pyrroline-4-hydroxy-2-carboxylate + H2O <=> 2,5-Dioxopentanoate + Ammonia (R02280, EC 3.5.4.22). Catalysed by 1-pyrroline-4-hydroxy-2-carboxylate deaminase: MUN82_09880.
4. 2,5-Dioxopentanoate => 2-Oxoglutarate. 2,5-Dioxopentanoate + NADP+ + H2O <=> 2-Oxoglutarate + NADPH + H+ (R00264, EC 1.2.1.26). Catalysed by 2,5-dioxopentanoate dehydrogenase: MUN82_09885.

Further reactions
* L-Alanine <=> D-Alanine (R00401, EC 5.1.1.1). Catalysed by Alr-MurF fusion protein: MUN82_15770.
* D-Glutamine => D-Glutamate. D-Glutamine + H2O <=> D-Glutamate + Ammonia (R01579, EC 3.5.1.2). Catalysed by phosphoribosylformylglycinamidine synthase subunit PurQ / glutaminase: MUN82_19175.
* D-Glutamate => UDP-N-acetylmuramoyl-L-alanyl-D-glutamate. ATP + UDP-N-acetylmuramoyl-L-alanine + D-Glutamate <=> ADP + Orthophosphate + UDP-N-acetylmuramoyl-L-alanyl-D-glutamate (R02783, EC 6.3.2.9). Catalysed by UDP-N-acetylmuramoylalanine--D-glutamate ligase: murD (MUN82_12710).
* N-Acetyl-D-glutamate <=> N-Acetyl-L-glutamate (R13097, EC 5.1.1.25). Catalysed by L-Ala-D/L-Glu epimerase / N-acetyl-D-glutamate racemase: MUN82_01765.
* L-Glutamate <=> D-Glutamate (R00260, EC 5.1.1.3). Catalysed by glutamate racemase: murI (MUN82_11630).
* D-Phenylalanine => Phenylpyruvate. D-Phenylalanine + H2O + Quinone <=> Phenylpyruvate + Ammonia + Hydroquinone (R01374, EC 1.4.5.1). Catalysed by D-amino-acid dehydrogenase: MUN82_09895.
* LL-2,6-Diaminoheptanedioate <=> meso-2,6-Diaminoheptanedioate (R02735, EC 5.1.1.7). Catalysed by diaminopimelate epimerase: dapF (MUN82_21010).
* meso-2,6-Diaminoheptanedioate => L-Lysine. meso-2,6-Diaminoheptanedioate <=> L-Lysine + CO2 (R00451, EC 4.1.1.20). Catalysed by diaminopimelate decarboxylase: lysA (MUN82_12020).
